# RNA biosynthesis > RNA polymerase II-dependent transcription > transcription co-activation > SAGA complex > SPT recruitment module > component HAF/TAF1

Organism: Phyllostachys edulis
Source: MapMan bin assignment (PLAZA 5.0)

Genes assigned to this bin (3):
- PH02Gene13870
- PH02Gene36009
- PH02Gene51295

Identifier: 15.3.4.3.3.4
Parent bin: RNA biosynthesis > RNA polymerase II-dependent transcription > transcription co-activation > SAGA complex > SPT recruitment module
